Organism: Corynebacterium lizhenjunii. Proteins placed by automatic annotation (unreviewed entries).

Sub-pathway: FMN from riboflavin (ATP route)
Step 1 of 1: riboflavin kinase (EC 2.7.1.26); FAD synthase (EC 2.7.7.2). Genes: G7Y31_07360 (A0A7T0PAI5)
  riboflavin + ATP = FMN + ADP + H(+) [RHEA:14357]
  FMN + ATP + H(+) = FAD + diphosphate [RHEA:17237]

Pathway: FMN biosynthesis (cofactor biosynthesis) in Corynebacterium lizhenjunii.
